One subsystem of KBase model GCF_000024465.1, a genome-scale metabolic model of Puniceispirillum marinum (SeqCode): 7 reactions and 8 genes.
The model file names no subsystems; reactions are grouped by the subsystem or pathway that their identifiers have in BiGG, VMH, KEGG or MetaCyc, so a group may be only a fragment of its pathway.

1. CDPglucose 4,6-hydro-lyase, EC 4.2.1.45
   CDP-glucose => H2O + CDP-4-dehydro-6-deoxy-D-glucose  (cytosol)
   Genes: SAR116_RS05000

2. UDP-N-acetylmuramate:NADP+ oxidoreductase, EC 1.1.1.158, 1.3.1.98
   NADP + UDP-MurNAc <=> NADPH + H+ + UDP-N-acetylglucosamine enolpyruvate  (cytosol)
   Genes: SAR116_RS11940

3. Phosphoenolpyruvate:UDP-N-acetyl-D-glucosamine 1-carboxyvinyl-transferase, EC 2.5.1.7
   UDP-N-acetylglucosamine + Phosphoenolpyruvate <=> Phosphate + UDP-N-acetylglucosamine enolpyruvate  (cytosol)
   Genes: SAR116_RS06790

4. Acetyl-CoA:D-glucosamine-1-phosphate N-acetyltransferase, EC 2.3.1.157
   Acetyl-CoA + D-Glucosamine1-phosphate => CoA + H+ + N-Acetyl-D-glucosamine1-phosphate  (cytosol)
   Genes: SAR116_RS03620

5. UTP:N-acetyl-alpha-D-glucosamine-1-phosphate uridylyltransferase, EC 2.7.7.23
   UTP + N-Acetyl-D-glucosamine1-phosphate <=> PPi + UDP-N-acetylglucosamine  (cytosol)
   Genes: SAR116_RS03620

6. UDP-N-acetyl-D-glucosamine 4-epimerase, EC 5.1.3.2, 5.1.3.7
   UDP-N-acetylglucosamine <=> UDP-N-acetyl-D-galactosamine  (cytosol)
   Genes: SAR116_RS06210 and SAR116_RS05025 and SAR116_RS08145

7. D-Glucosamine 1-phosphate 1,6-phosphomutase, EC 5.4.2.10
   D-Glucosamine1-phosphate <=> D-Glucosamine phosphate  (cytosol)
   Genes: SAR116_RS11815

Genes: SAR116_RS05000, SAR116_RS06210, SAR116_RS05025, SAR116_RS08145, SAR116_RS11940, SAR116_RS06790, SAR116_RS03620, SAR116_RS11815

Subsystem: Amino sugar and nucleotide sugar metabolism